Organism: Streptomyces ferrugineus. Proteins placed by automatic annotation (unreviewed entries).

Sub-pathway: D-alanine from L-alanine
Step 1 of 1: alanine racemase (EC 5.1.1.1). Genes: alr (IM697_40400, A0A7M2SL68)
  L-alanine = D-alanine [RHEA:20249]

Pathway: D-alanine biosynthesis (amino-acid biosynthesis) in Streptomyces ferrugineus.
